Pathway: Pentose and glucuronate interconversions - Clarias gariepinus (North African catfish)
KEGG pathway cgar00040
Organism: Clarias gariepinus (North African catfish) (Eukaryotes > Animals > Fishes > Siluriformes)
Derived from the reference map by orthology, which does not show that the pathway is active here.
Class: Metabolism > Carbohydrate metabolism

[Glucuronate pathway (uronate pathway) (module M00014, complete in this genome)]
1) UDP-glucose <=> UDP-glucuronate. UDP-glucose + H2O + 2 NAD+ <=> UDP-glucuronate + 2 NADH + 2 H+ (R00286, EC 1.1.1.22). Catalysed by UDPglucose 6-dehydrogenase: ugdh (128508733).
2) UDP-glucuronate <=> beta-D-Glucuronoside. UDP-glucuronate + ROH <=> UDP + beta-D-Glucuronoside (R01383, EC 2.4.1.17). Catalysed by glucuronosyltransferase: 128506483, 128512136, 128514422, 128523891, 128529927, 128530383.
3) beta-D-Glucuronoside => D-Glucuronate. H2O + beta-D-Glucuronoside <=> D-Glucuronate + Alcohol (R01478, EC 3.2.1.31). Catalysed by beta-glucuronidase: gusb (128512297); klotho: kl (128505774).
4) D-Glucuronate <=> L-Gulonate. L-Gulonate + NADP+ <=> D-Glucuronate + NADPH + H+ (R01481, EC 1.1.1.2). Catalysed by alcohol dehydrogenase (NADP+): akr1a1b (128527270).
5) L-Gulonate <=> 3-Dehydro-L-gulonate. L-Gulonate + NAD+ <=> 3-Dehydro-L-gulonate + NADH + H+ (R02640, EC 1.1.1.45). Catalysed by L-gulonate 3-dehydrogenase: cryl1 (128523670).
6) 3-Dehydro-L-gulonate <=> L-Xylulose. Reaction R01905. No gene is listed for this step.
7) L-Xylulose <=> Xylitol. Xylitol + NADP+ <=> L-Xylulose + NADPH + H+ (R01904, EC 1.1.1.10). Catalysed by L-xylulose reductase: dcxr (128541142).
8) Xylitol <=> D-Xylulose. Xylitol + NAD+ <=> D-Xylulose + NADH + H+ (R01896, EC 1.1.1.14). Catalysed by L-iditol 2-dehydrogenase: sord (128518837).
9) D-Xylulose <=> D-Xylulose 5-phosphate. ATP + D-Xylulose <=> ADP + D-Xylulose 5-phosphate (R01639, EC 2.7.1.17). Catalysed by xylulokinase: xylb (128519840).

[Further reactions]
* D-Glucose 1-phosphate => UDP-glucose. UTP + D-Glucose 1-phosphate <=> Diphosphate + UDP-glucose (R00289, EC 2.7.7.9). Catalysed by UTP--glucose-1-phosphate uridylyltransferase: ugp2a (128506208), ugp2b (128536302).
* D-Glucuronate <=> D-Glucuronate 1-phosphate. ATP + D-Glucuronate <=> ADP + D-Glucuronate 1-phosphate (R01476, EC 2.7.1.43). Catalysed by glucuronokinase: gkup (128533071).
* Xylitol <=> D-Xylose. Xylitol + NADP+ <=> D-Xylose + NADPH + H+ (R01431, EC 1.1.1.21). Catalysed by aldehyde reductase: akr1b1.2 (128534329).
* D-Xylose => D-Xylonolactone. D-Xylose + NADP+ <=> D-Xylonolactone + NADPH + H+ (R01430, EC 1.1.1.179). Catalysed by dihydrodiol dehydrogenase / D-xylose 1-dehydrogenase (NADP): dhdh.2 (128527684).
* D-Xylose <=> D-Xylulose (R01432, EC 5.3.1.5). Catalysed by xylose isomerase: rnf144b (128514177).
* D-Ribulose 5-phosphate <=> D-Xylulose 5-phosphate (R01529, EC 5.1.3.1). Catalysed by ribulose-phosphate 3-epimerase: rpe (128523664).
* D-Ribulose <=> D-Ribulose 5-phosphate. ATP + D-Ribulose <=> ADP + D-Ribulose 5-phosphate (R01526, EC 2.7.1.47). Catalysed by D-ribulokinase: fggy (128526314).
* L-Arabitol <=> L-Arabinose. L-Arabitol + NAD+ <=> L-Arabinose + NADH + H+ (R01758, EC 1.1.1.21). Catalysed by aldehyde reductase: akr1b1.2.
* L-Arabitol <=> L-Arabinose. L-Arabitol + NADP+ <=> L-Arabinose + NADPH + H+ (R01759, EC 1.1.1.21). Catalysed by aldehyde reductase: akr1b1.2.
* D-Ribitol 5-phosphate <=> CDP-ribitol. CTP + D-Ribitol 5-phosphate <=> Diphosphate + CDP-ribitol (R02921, EC 2.7.7.40). Catalysed by D-ribitol-5-phosphate cytidylyltransferase: crppa (128533735).

[Modules complete in this genome]
* Glucuronate pathway (uronate pathway) (M00014)
